# Selenocompound metabolism - Arcobacter porcinus
KEGG pathway apoc00450
Organism: Arcobacter porcinus (Prokaryotes > Bacteria > Campylobacterota > Arcobacter)
Projected from a reference pathway through KEGG orthologs, so not all of it need apply to this organism.
Class: Metabolism > Metabolism of other amino acids

[Reactions]
- L-Selenocysteine => L-Alanine + Hydrogen selenide. L-Selenocysteine + Reduced acceptor <=> Hydrogen selenide + L-Alanine + Acceptor (R03599, EC 4.4.1.16). Catalysed by cysteine desulfurase / selenocysteine lyase: sufS (APORC_0722).
- Hydrogen selenide => Selenophosphoric acid. ATP + Hydrogen selenide + H2O <=> AMP + Selenophosphoric acid + Orthophosphate (R03595, EC 2.7.9.3). Catalysed by selenide, water dikinase: selD (APORC_1142).
- L-Seryl-tRNA(Sec) + Selenophosphoric acid => L-Selenocysteinyl-tRNA(Sec). L-Seryl-tRNA(Sec) + Selenophosphoric acid <=> L-Selenocysteinyl-tRNA(Sec) + Orthophosphate (R08219, EC 2.9.1.1). Catalysed by L-seryl-tRNA(Ser) seleniumtransferase: selA (APORC_1538).
- Selenate => Adenylyl selenate. ATP + Selenate <=> Diphosphate + Adenylyl selenate (R04929, EC 2.7.7.4). Catalysed by sulfate adenylyltransferase subunit 1: cysN (APORC_2058); sulfate adenylyltransferase subunit 2: cysD (APORC_2057).
- L-Selenocysteine => L-Selenocystathionine. O-Phosphorylhomoserine + L-Selenocysteine <=> L-Selenocystathionine + Orthophosphate (R04944, EC 2.5.1.48). Catalysed by cystathionine gamma-synthase: APORC_0771.
- L-Selenocystathionine => Selenohomocysteine. L-Selenocystathionine + H2O <=> Selenohomocysteine + Ammonia + Pyruvate (R04941, EC 4.4.1.13). Catalysed by cysteine-S-conjugate beta-lyase: metC (APORC_0772); cysteine-S-conjugate beta-lyase: APORC_0634.
- Selenohomocysteine => L-Selenomethionine. Selenohomocysteine + 5-Methyltetrahydropteroyltri-L-glutamate <=> L-Selenomethionine + Tetrahydropteroyltri-L-glutamate (R09365, EC 2.1.1.13, 2.1.1.14). Catalysed by 5-methyltetrahydrofolate--homocysteine methyltransferase: metH (APORC_0137); 5-methyltetrahydropteroyltriglutamate--homocysteine methyltransferase: metE (APORC_0315).
- L-Selenomethionine => Selenomethionyl-tRNA(Met). ATP + L-Selenomethionine + tRNA(Met) <=> AMP + Diphosphate + Selenomethionyl-tRNA(Met) (R04773, EC 6.1.1.10). Catalysed by methionyl-tRNA synthetase: metS (APORC_1038).
- L-Selenocysteine => L-Selenocystathionine. O-Succinyl-L-homoserine + L-Selenocysteine <=> L-Selenocystathionine + Succinate (R04946, EC 2.5.1.48). Catalysed by cystathionine gamma-synthase: APORC_0771.
- Selenite => Hydrogen selenide. Hydrogen selenide + 3 NADP+ + 3 H2O <=> Selenite + 3 NADPH + 5 H+ (R03596, EC 1.8.1.9). Catalysed by thioredoxin reductase (NADPH): trxB (APORC_1892).
- Methylselenic acid => Methaneselenol. 2 NADPH + 2 H+ + Methylselenic acid <=> 2 NADP+ + 2 H2O + Methaneselenol (R09372, EC 1.8.1.9). Catalysed by thioredoxin reductase (NADPH): trxB.

[Compounds on the reference map, across all species]
Protein; L-Alanine; Hydrogen selenide; Dimethyl selenide; Selenophosphoric acid; L-Selenomethionine; Selenomethionyl-tRNA(Met); Selenite; Adenylyl selenate; L-Selenocysteine; Se-Methyl-L-selenocysteine; Se-Methylselenomethionine; gamma-Glutamyl-Se-methylselenocysteine; Selenate; Selenohomocysteine; L-Selenocystathionine; Methaneselenol; L-Seryl-tRNA(Sec); L-Selenocysteinyl-tRNA(Sec); O-Phosphoseryl-tRNA(Sec); Selenodiglutathione; Glutathioselenol; Trimethylselenonium; 1-Methylseleno-N-acetyl-D-galactosamine; Methylselenic acid; Methylselenopyruvate; Methylselenocysteine Se-oxide
